# RNA processing > RNA homeostasis > Exon Junction complex (EJC) > core components > component Y14

Organism: Marchantia polymorpha
Source: MapMan bin assignment (MapMan store resource 538)

Genes assigned to this bin (1):
- mapoly0141s0030

Identifier: 16.4.5.1.3
Parent bin: RNA processing > RNA homeostasis > Exon Junction complex (EJC) > core components
